Polyprenyl Metabolism in Brachybacterium faecium DSM 4810
Subsystem of EMBL GEMs Brachybacterium faecium DSM 4810, a genome-scale metabolic model of Brachybacterium faecium DSM 4810. It holds 4 reactions and 1 gene.
The model file names no subsystems; reactions are grouped by the subsystem or pathway that their identifiers have in BiGG, VMH, KEGG or MetaCyc, so a group may be only a fragment of its pathway.

1. DCPDPS
   Farnesyl diphosphate + 7 Isopentenyl diphosphate -> 7 Diphosphate + (E,E,E,E,E,E,E,Z,Z) Decaprenyl diphosphate  (cytosol)

2. UDPDPS2
   Isopentenyl diphosphate + (E,E,E,E,E,E,E,Z,Z) Decaprenyl diphosphate -> Diphosphate + Undecaprenyl diphosphate  (cytosol)
   Genes: YP_003155124.1

3. Decaprenyl synthase, EC 2.5.1.91
   Farnesyl diphosphate + 7 Isopentenyl diphosphate -> 7 Diphosphate + All trans Decaprenyl diphosphate  (cytosol)

4. Undecaprenyl-diphosphate synthase
   Isopentenyl diphosphate + All trans Decaprenyl diphosphate -> Diphosphate + Undecaprenyl diphosphate  (cytosol)
   Genes: YP_003155124.1